Organism: Salinimicrobium tongyeongense HN-2-9-2, genome GCF_026109735.1 (Bacteroidota); 8 of 12 orthologous groups of one pathway present.

- ribA, GTP cyclohydrolase II (COG0807; EC 3.5.4.25): JRG66_RS00745 (WP_265163823.1, 378 aa)
  GTP + 4 H2O = 2,5-diamino-6-hydroxy-4-(5-phosphoribosylamino)-pyrimidine + formate + 2 phosphate + 3 H(+)
- ArfB, 2-amino-5-formylamino-6-ribosylaminopyrimidin-4-one 5'-monophosphate deformylase (COG1402; EC 3.5.1.102): JRG66_RS07440 (WP_265165295.1, 254 aa)
  2-amino-5-formylamino-6-(5-phospho-D-ribosylamino)pyrimidin-4(3H)-one + H2O = 2,5-diamino-6-(1-D-ribosylamino)pyrimidin-4(3H)-one 5'-phosphate + formate + H(+)
- RibD1, Diaminohydroxyphosphoribosylaminopyrimidine deaminase (COG0117; EC 3.5.4.26): JRG66_RS15545 (WP_265165471.1, 349 aa)
  2,5-diamino-6-hydroxy-4-(5-phosphoribosylamino)-pyrimidine + H2O + H(+) = 5-amino-6-(5-phospho-D-ribosylamino)uracil + NH4(+)
- RibD2, 5-amino-6-(5-phosphoribosylamino)uracil reductase (COG1985; EC 1.1.1.193): JRG66_RS15545 (WP_265165471.1, 349 aa)
  5-amino-6-(5-phospho-D-ribitylamino)uracil + NADP(+) = 5-amino-6-(5-phospho-D-ribosylamino)uracil + NADPH + H(+)
- RibB, 3,4-dihydroxy-2-butanone 4-phosphate synthase (COG0108; EC 4.1.99.12): JRG66_RS00745 (WP_265163823.1, 378 aa)
  D-ribulose 5-phosphate = (2S)-2-hydroxy-3-oxobutyl phosphate + formate + H(+)
- RibE, 6,7-dimethyl-8-ribityllumazine synthase (COG0054; EC 2.5.1.78): JRG66_RS12305 (WP_265163064.1, 165 aa)
  (2S)-2-hydroxy-3-oxobutyl phosphate + 5-amino-6-(D-ribitylamino)uracil = 6,7-dimethyl-8-(1-D-ribityl)lumazine + phosphate + 2 H2O + H(+)
- RibC, Riboflavin synthase (COG0307; EC 2.5.1.9): JRG66_RS07770 (WP_265162202.1, 196 aa)
  2 6,7-dimethyl-8-(1-D-ribityl)lumazine + H(+) = 5-amino-6-(D-ribitylamino)uracil + riboflavin
- RibF1, FAD synthase (COG0196; EC 2.7.7.2): JRG66_RS06510 (WP_265165059.1, 312 aa)
  FMN + ATP + H(+) = FAD + diphosphate
Not found in this genome: gch3 (COG2429), RibCA (COG1731), RifK (COG1339), RibL (COG0615)

Pathway or system: Riboflavin/FAD biosynthesis.
